inositol diphosphates biosynthesis in Trichuris muris
Subsystem of Trichuris-muris-Bay-2023-iTMU798 (StochasticBiology/MROs), a genome-scale metabolic model of Trichuris muris. It holds 4 reactions and 2 genes.
The model file names no subsystems; reactions are grouped by the subsystem or pathway that their identifiers have in BiGG, VMH, KEGG or MetaCyc, so a group may be only a fragment of its pathway.

- ATP + 1D-myo-inositol hexakisphosphate -> ADP + 1-diphospho-myo-inositol 2,3,4,5,6-pentakisphosphate in the cytosol. RHEA:37459 (EC 2.7.4.24), encoded by TMUE_1000003933.
- ATP + H(+) + 1-diphospho-myo-inositol 2,3,4,5,6-pentakisphosphate -> ADP + 1,5-bis(diphospho)-1D-myo-inositol 2,3,4,6-tetrakisphosphate in the cytosol. RHEA:37467 (EC 2.7.4.21), encoded by TMUE_1000003972.
- ATP + 1D-myo-inositol hexakisphosphate -> ADP + 5-diphospho-1D-myo-inositol 1,2,3,4,6-pentakisphosphate in the cytosol. RHEA:12793 (EC 2.7.4.21), encoded by TMUE_1000003972.
- ATP + H(+) + 5-diphospho-1D-myo-inositol 1,2,3,4,6-pentakisphosphate -> ADP + 1,5-bis(diphospho)-1D-myo-inositol 2,3,4,6-tetrakisphosphate in the cytosol. RHEA:10276 (EC 2.7.4.24), encoded by TMUE_1000003933.